One subsystem of 16bestgem Pythium ultimum, a genome-scale metabolic model of Globisporangium ultimum: 4 reactions and 17 genes.

reaction | equation | compartment | EC | gene rule | PMID
chitin amidohydrolase | chitin + H2O -> chitosan + acetate | cytosol | - | PYU1_T008651 | -
acetate-CoA ligase | CoA + acetate + ATP <-> acetyl-CoA + diphosphate + AMP | cytosol | - | (PYU1_T014494 and PYU1_T014493 and PYU1_T014497 and PYU1_T014500 and PYU1_T014491) or (PYU1_T014354) or (PYU1_T008755) or (PYU1_T013519 and PYU1_T013527) | -
L-Malate glyoxylate-lyase (CoA-acetylating) | acetyl-CoA + H2O + glyoxylate -> H+ + (S)-malate + CoA | cytosol | - | (PYU1_T002210) or (PYU1_T003390) | -
(S)-Malate:NADP+ oxidoreductase(oxaloacetate-decarboxylating) | (S)-malate + NAD+ -> NADH + pyruvate + CO2 | cytosol | - | (PYU1_T003509) or (PYU1_T008861) or (PYU1_T000054) or (PYU1_T012040) or (PYU1_T007589) | -

Genes: PYU1_T003509, PYU1_T008861, PYU1_T000054, PYU1_T012040, PYU1_T007589, PYU1_T014494, PYU1_T014493, PYU1_T014497, PYU1_T014500, PYU1_T014491, PYU1_T014354, PYU1_T008755, PYU1_T013519, PYU1_T013527, PYU1_T008651, PYU1_T002210, PYU1_T003390

Subsystem: chitin degradation to ethanol